DTTP biosynthesis in Mucinivorans hirudinis

Class: Pyrimidine metabolism. Proteins placed by automatic annotation (unreviewed entries).

Member: thymidylate synthase (EC 2.1.1.45). Genes: thyA (BN938_1427, A0A060RD51)
  dUMP + (6R)-5,10-methylene-5,6,7,8-tetrahydrofolate = 7,8-dihydrofolate + dTMP [RHEA:12104]
